Organism: Punica granatum
Source: MapMan bin assignment (PLAZA 5.0)

Genes assigned to this bin (1):
- PGR031G1164

MapMan bin: Protein biosynthesis > organelle machinery > plastidial ribosome > large ribosomal subunit proteome > component psRPL5
Identifier: 17.7.2.1.5
Parent bin: Protein biosynthesis > organelle machinery > plastidial ribosome > large ribosomal subunit proteome
